Organism: Bos taurus

Receptors in cell-cell communication lists:
1. IZUMO1R: listed by ConnectomeDB2025; inferred from the human pair; PMID 27309808, 30517645

Ligand: IZUMO1